MapMan bin: Cell wall organisation > cutin and suberin > cuticular lipid formation > epoxidation > epoxide hydrolase *(EH)
Species: Solanum tuberosum
Database: MapMan bin assignment (Mercator4 v7, UniTato)
Identifier: 21.8.1.8.2
Parent bin: Cell wall organisation > cutin and suberin > cuticular lipid formation > epoxidation

Genes assigned to this bin (9):
- Soltu.DM.05G024790
- Soltu.DM.09G023630
- Soltu.DM.01G021480
- Soltu.DM.05G024800
- Soltu.DM.12G001510
- Soltu.DM.01G021470
- Soltu.DM.01G039640
- Soltu.DM.06G000450
- Soltu.DM.05G024810
